Thiamine biosynthesis in Halorhodospira halophila SL1

Genome GCF_000015585.1 (Gammaproteobacteria); 5 of 11 orthologous groups present.

- ThiD, Hydroxymethylpyrimidine/phosphomethylpyrimidine kinase (COG0351; EC 2.7.1.49;EC 2.7.4.7): HHAL_RS00705 (WP_011812951.1, 271 aa)
- ThiS, Sulfur carrier protein ThiS (COG2104): HHAL_RS12125 (WP_242464103.1, 71 aa)
- ThiE, Thiamine monophosphate synthase (COG0352; EC 2.5.1.3): HHAL_RS10165 (WP_011814798.1, 209 aa), HHAL_RS10230 (WP_011814811.1, 322 aa)
- ThiG, Thiazole synthase ThiGH, ThiG subunit (COG2022; EC 2.8.1.10): HHAL_RS12120 (WP_011815184.1, 262 aa)
- ThiL, Thiamine monophosphate kinase (COG0611; EC 2.7.4.16): HHAL_RS04580 (WP_041595402.1, 323 aa)
Not found in this genome: ThiC (COG0422), ThiI (COG0301), ThiH (COG1060), ThiM (COG2145), ThiN (COG1564), ThiR (COG1992)
